Glutathione metabolism - Oceanobacillus sp. 143
KEGG pathway ocb00480
Organism: Oceanobacillus sp. 143 (Prokaryotes > Bacteria > Bacillati > Bacillota)
Projected from a reference pathway through KEGG orthologs, so not all of it need apply to this organism.
Class: Metabolism > Metabolism of other amino acids

[Reactions]
  Glutathione => Glutathione disulfide. Hydrogen peroxide + 2 Glutathione <=> Glutathione disulfide + 2 H2O (R00274, EC 1.11.1.9). Catalysed by glutathione peroxidase: CV093_03010.
  NADP+ => NADPH. 6-Phospho-D-gluconate + NADP+ <=> D-Ribulose 5-phosphate + CO2 + NADPH + H+ (R01528, EC 1.1.1.44). Catalysed by 6-phosphogluconate dehydrogenase: gndA (CV093_00880), gnd (CV093_01570).
